# Efferocytosis - Sphaerotilus sulfidivorans
KEGG pathway snn04148
Organism: Sphaerotilus sulfidivorans (Prokaryotes > Bacteria > Betaproteobacteria > Sphaerotilus)
Genes are placed on KEGG's reference pathway by orthology. The organism may not use every step.
Class: Cellular Processes > Transport and catabolism

[Genes]
rocF (EWH46_07200): arginase [K01476; EC 3.5.3.1]
petA (EWH46_08280): ubiquinol-cytochrome c reductase iron-sulfur subunit [K00411; EC 7.1.1.8]
petA (EWH46_12865): ubiquinol-cytochrome c reductase iron-sulfur subunit [K00411; EC 7.1.1.8]
